One subsystem of AGORA2 Streptococcus mitis SPAR10, a genome-scale metabolic model of Streptococcus mitis SPAR10, version 2.01: 19 reactions and 11 genes.

- Maltose + maltotriose → D-glucose + Maltotetraose in the cytosol. Amylomaltase (maltotriose) (EC 2.4.1.25), encoded by SPAR10_RS02520. MetaNetX MNXR94163.
- H2O + alpha-Methyl-D-glucoside ⇌ D-glucose + methanol in the cytosol. beta-glucosidase (methyl-alpha-D-glucoside) (EC 3.2.1.21), encoded by SPAR10_RS02850. MetaNetX MNXR94312.
- H2O + beta-Methylglucoside ⇌ D-glucose + methanol in the cytosol. beta-glucosidase (EC 3.2.1.21), encoded by SPAR10_RS02850. MetaNetX MNXR94313.
- 2 Sucrose ⇌ 1F-beta-D-Fructosylsucrose + D-glucose in the cytosol. Sucrose:sucrose 1F-beta-D-fructosyltransferase, encoded by WP_004252413.1 or SPAR10_RS07150.
- Maltose + Maltotetraose → D-glucose + maltopentaose in the cytosol. Amylomaltase (maltotetraose) (EC 2.4.1.25), encoded by SPAR10_RS02520. MetaNetX MNXR94164.
- Maltose + maltopentaose → D-glucose + Maltohexaose in the cytosol. Amylomaltase (maltopentaose) (EC 2.4.1.25), encoded by SPAR10_RS02520. MetaNetX MNXR94165.
- Maltose + Maltohexaose → D-glucose + maltoheptaose in the cytosol. Amylomaltase (maltohexaose) (EC 2.4.1.25), encoded by SPAR10_RS02520. MetaNetX MNXR94166.
- maltoheptaose + phosphate ⇌ D-Glucose 1-phosphate + Maltohexaose in the cytosol. Maltodextrin phosphorylase (maltoheptaose) (EC 2.4.1.1), encoded by WP_004250470.1 or SPAR10_RS02525. MetaNetX MNXR39736.
- 3-Phospho-D-glyceroyl phosphate + D-Glucose 1-phosphate ⇌ 3-Phospho-D-glycerate + Alpha-D-Glucose 1,6-bisphosphate in the cytosol. 3 phospho D glyceroyl phosphate alpha D glucose 1 phosphate 6 phosphotransferase, encoded by SPAR10_RS10020. MetaNetX MNXR33785.
- maltopentaose + phosphate ⇌ D-Glucose 1-phosphate + Maltotetraose in the cytosol. Maltodextrin phosphorylase (maltopentaose) (EC 2.4.1.1), encoded by SPAR10_RS02525 or WP_004250470.1. MetaNetX MNXR83380.
- Maltohexaose + phosphate ⇌ D-Glucose 1-phosphate + maltopentaose in the cytosol. Maltodextrin phosphorylase (maltohexaose) (EC 2.4.1.1), encoded by WP_004250470.1 or SPAR10_RS02525. MetaNetX MNXR39735.
- 2-Oxoglutarate + beta-alanine ⇌ L-glutamate + 3-oxopropanoate in the cytosol. 3-Aminopropanoate:2-oxoglutarate aminotransferase, no gene assigned.
- cellobiose + H2O → 2 D-glucose in the cytosol. 1,4-beta-D-Glucan glucohydrolase (EC 3.2.1.21), encoded by SPAR10_RS02850. MetaNetX MNXR6106.
- H2O + Sucrose 6-phosphate → D-Fructose + D-Glucose 6-phosphate in the cytosol. beta-fructofuranosidase (EC 3.2.1.26), no gene assigned. MetaNetX MNXR82862.
- ADP alpha-D-glucoside(2-) → ADP + Glycogen + H+ in the cytosol. glycogen synthase (ADPGlc) (EC 2.4.1.21), encoded by SPAR10_RS09400. MetaNetX MNXR80378.
- Glycogen + phosphate → D-Glucose 1-phosphate in the cytosol. glycogen phosphorylase, encoded by WP_004250470.1 or SPAR10_RS02525. MetaNetX MNXR93939.
- H2O + Maltose → 2 D-glucose in the cytosol. Alpha-Glucosidase (EC 3.2.1.20), encoded by SPAR10_RS04040 or WP_004251003.1. KEGG R00028; MetaNetX MNXR101350.
- H2O + Maltose 6-phosphate → D-Glucose 6-phosphate + D-glucose in the cytosol. maltose-6-phosphate hydrolase (EC 3.2.1.122), no gene assigned. MetaNetX MNXR93691.
- Acetyl-CoA + Maltose ⇌ Acetyl-maltose + CoA in the cytosol. maltose O-acetyltransferase (EC 2.3.1.79), encoded by SPAR10_RS10250. MetaNetX MNXR3392.

Subsystem: Starch and sucrose metabolism